Fructose and mannose metabolism - Janthinobacterium tructae
KEGG pathway jas00051
Organism: Janthinobacterium tructae (Prokaryotes > Bacteria > Betaproteobacteria > Janthinobacterium)
Projected from a reference pathway through KEGG orthologs, so not all of it need apply to this organism.
Class: Metabolism > Carbohydrate metabolism

[GDP-Man biosynthesis, Fru-6P => GDP-Man (module M01000, complete in this genome)]
Step 1: D-Fructose 6-phosphate <=> D-Mannose 6-phosphate. D-Mannose 6-phosphate <=> D-Fructose 6-phosphate (R00772, EC 5.3.1.8). Catalysed by mannose-1-phosphate guanylyltransferase / mannose-6-phosphate isomerase: FJQ89_25135.
Step 2: D-Mannose 6-phosphate <=> D-Mannose 1-phosphate (R01818, EC 5.4.2.8). Catalysed by phosphomannomutase / phosphoglucomutase: FJQ89_14485.
Step 3: D-Mannose 1-phosphate => GDP-mannose. GTP + D-Mannose 1-phosphate <=> Diphosphate + GDP-mannose (R00885, EC 2.7.7.13). Catalysed by mannose-1-phosphate guanylyltransferase / mannose-6-phosphate isomerase: FJQ89_25135.

[Further reactions]
D-Fructose => D-Fructose 6-phosphate. ATP + D-Fructose <=> ADP + D-Fructose 6-phosphate (R00760, EC 2.7.1.4). Catalysed by fructokinase: FJQ89_01360.
D-Fructose 6-phosphate => D-Fructose 1,6-bisphosphate. ATP + D-Fructose 6-phosphate <=> ADP + D-Fructose 1,6-bisphosphate (R00756, EC 2.7.1.11). Catalysed by ATP-dependent phosphofructokinase / diphosphate-dependent phosphofructokinase: FJQ89_15790.
D-Fructose 1,6-bisphosphate => D-Fructose 6-phosphate. D-Fructose 1,6-bisphosphate + H2O <=> D-Fructose 6-phosphate + Orthophosphate (R00762, EC 3.1.3.11). Catalysed by fructose-1,6-bisphosphatase I: FJQ89_13650.
D-Fructose 6-phosphate <=> D-Fructose 1,6-bisphosphate. Diphosphate + D-Fructose 6-phosphate <=> Orthophosphate + D-Fructose 1,6-bisphosphate (R00764, EC 2.7.1.90). Catalysed by ATP-dependent phosphofructokinase / diphosphate-dependent phosphofructokinase: FJQ89_15790.
D-Fructose 1,6-bisphosphate <=> D-Glyceraldehyde 3-phosphate. D-Fructose 1,6-bisphosphate <=> Glycerone phosphate + D-Glyceraldehyde 3-phosphate (R01068, EC 4.1.2.13). Catalysed by fructose-bisphosphate aldolase, class II: FJQ89_15660.
D-Glyceraldehyde 3-phosphate <=> Glycerone phosphate (R01015, EC 5.3.1.1). Catalysed by triosephosphate isomerase (TIM): FJQ89_10545.
D-Fructose 1-phosphate <=> Glycerone phosphate + D-Glyceraldehyde (R02568, EC 4.1.2.13). Catalysed by fructose-bisphosphate aldolase, class II: FJQ89_15660.
D-Mannose => D-Mannose 6-phosphate. Protein N(pi)-phospho-L-histidine + D-Mannose <=> Protein histidine + D-Mannose 6-phosphate (R02630, EC 2.7.1.191). Catalysed by mannose PTS system EIIA component: FJQ89_21680.
GDP-mannose => GDP-D-mannuronate. GDP-mannose + H2O + 2 NAD+ <=> GDP-D-mannuronate + 2 NADH + 2 H+ (R00880, EC 1.1.1.132). Catalysed by GDP-mannose 6-dehydrogenase: FJQ89_25120.
2,4-Diketo-3-deoxy-L-fuconate => (S)-Lactate. 2,4-Diketo-3-deoxy-L-fuconate + H2O <=> (S)-Lactate + Pyruvate (R10691, EC 3.7.1.26). Catalysed by 2,4-didehydro-3-deoxy-L-rhamnonate hydrolase: FJQ89_15250.
L-Fuculose 1-phosphate => (S)-Lactaldehyde + Glycerone phosphate. L-Fuculose 1-phosphate <=> Glycerone phosphate + (S)-Lactaldehyde (R02262, EC 4.1.2.17). Catalysed by L-fuculose-phosphate aldolase: FJQ89_26935.
alpha-L-Fucopyranose <=> beta-L-Fucopyranose (R10764, EC 5.1.3.29). Catalysed by L-fucose mutarotase: FJQ89_06595.
Mannitol <=> D-Fructose. Mannitol + NAD+ <=> D-Fructose + NADH + H+ (R00868, EC 1.1.1.67). Catalysed by mannitol 2-dehydrogenase: FJQ89_27315.
D-Mannitol 1-phosphate <=> Mannitol. D-Mannitol 1-phosphate + H2O <=> Mannitol + Orthophosphate (R02167, EC 3.1.3.22). Catalysed by mannitol-1-/sugar-/sorbitol-6-phosphatase: FJQ89_00695.

[Other genes on the map]
FJQ89_01355: AGE family epimerase/isomerase [K29027; EC 5.3.1.7]

[Modules complete in this genome]
GDP-Man biosynthesis, Fru-6P => GDP-Man (M01000)
